# Phytohormone action > jasmonic acid > biosynthesis > allene oxidase cyclase (AOC)

Organism: Eragrostis curvula
Source: MapMan bin assignment (PLAZA 5.0)

Genes assigned to this bin (1):
- EJB05_06022

Identifier: 11.7.1.4
Parent bin: Phytohormone action > jasmonic acid > biosynthesis
